Organism: Meiothermus luteus. Proteins placed by automatic annotation (unreviewed entries).

Other members. Genes: galE1 (Mlute_00870, A0A399EXD7)

Pathway: UDP-alpha-D-xylose biosynthesis (nucleotide-sugar biosynthesis) in Meiothermus luteus.
